Organism: Flavihumibacter solisilvae. Proteins placed by automatic annotation (unreviewed entries).

Sub-pathway: 5-aminolevulinate from L-glutamyl-tRNA(Glu)
Step 1 of 2: glutamyl-tRNA reductase (EC 1.2.1.70). Genes: hemA (OI18_15265, A0A0C1IIB2), hemA (OI18_02785, A0A0C1J027)
  (S)-4-amino-5-oxopentanoate + tRNA(Glu) + NADP(+) = L-glutamyl-tRNA(Glu) + NADPH + H(+) [RHEA:12344]
Step 2 of 2: glutamate-1-semialdehyde 2,1-aminomutase (EC 5.4.3.8). Genes: hemL (OI18_02755, A0A0C1LL85)
  (S)-4-amino-5-oxopentanoate = 5-aminolevulinate [RHEA:14265]

Sub-pathway: coproporphyrinogen-III from 5-aminolevulinate
Step 1 of 4: porphobilinogen synthase (EC 4.2.1.24). Genes: OI18_02760 (A0A0C1J022)
  2 5-aminolevulinate = porphobilinogen + 2 H2O + H(+) [RHEA:24064]
Step 4 of 4: uroporphyrinogen decarboxylase (EC 4.1.1.37). Genes: hemE (OI18_02770, A0A0C1L9C1)
  uroporphyrinogen III + 4 H(+) = coproporphyrinogen III + 4 CO2 [RHEA:19865]

Sub-pathway: protoporphyrinogen-IX from coproporphyrinogen-III (AdoMet route)
Step 1 of 1: coproporphyrinogen dehydrogenase (EC 1.3.98.3). Genes: OI18_07360 (A0A0C1LIE4)
  coproporphyrinogen III + 2 S-adenosyl-L-methionine = protoporphyrinogen IX + 2 5'-deoxyadenosine + 2 L-methionine + 2 CO2 [RHEA:15425]

Sub-pathway: protoporphyrin-IX from protoporphyrinogen-IX
Step 1 of 1. Genes: OI18_02795 (A0A0C1L9C6)
  protoporphyrinogen IX + 3 A = protoporphyrin IX + 3 AH2 [RHEA:62000]

Pathway: protoporphyrin-IX biosynthesis (porphyrin-containing compound metabolism) in Flavihumibacter solisilvae.
